EMBL GEMs Brachyspira hyodysenteriae ATCC 27164 B 78: Lipids
Organism: Brachyspira hyodysenteriae ATCC 27164 B 78
6 reactions and 3 genes.
The model file names no subsystems; reactions are grouped by the subsystem or pathway that their identifiers have in BiGG, VMH, KEGG or MetaCyc, so a group may be only a fragment of its pathway.

reaction | equation | compartment | EC | gene rule | PMID
Acetyl CoA C acyltransferase  decanoyl CoA | Acetyl-CoA + Decanoyl CoA <-> 3-Oxododecanoyl-CoA + CoA | cytosol | 2.3.1.16 | - | -
Acetyl CoA C acyltransferase  dodecanoyl CoA | Acetyl-CoA + Dodecanoyl CoA n C120CoA <-> 3-Oxotetradecanoyl-CoA + CoA | cytosol | - | - | -
Acyl CoA dehydrogenase  2 methylbutnoyl CoA | O2 + 2 2-Methylbutanoyl-CoA -> 2 H2O + 2 Trans-2-Methylbut-2-enoyl-CoA | cytosol | 1.3.99.2 | BHYOB78_RS00595 | -
Acyl CoA dehydrogenase  decanoyl CoA | NAD+ + Decanoyl CoA <-> Trans-Dec-2-enoyl-CoA + H+ + NADH | cytosol | 1.1.1, 1.3.99.3 | BHYOB78_RS00595 | -
Acyl CoA dehydrogenase  dodecanoyl CoA | NAD+ + Dodecanoyl CoA n C120CoA <-> H+ + NADH + Trans Dodec 2 enoyl CoA | cytosol | - | BHYOB78_RS00595 | -
B-ketoacyl synthetase (n-C14:0) | Acetyl-CoA + 17 H+ + 6 Malonyl-CoA + 12 NADPH -> 6 CO2 + 7 CoA + 5 H2O + 12 NADP+ + Tetradecanoate (n-C14:0) | cytosol | 2.3.1.41 | BHYOB78_RS12245 and fabF | -

Genes: BHYOB78_RS00595, BHYOB78_RS12245, fabF